Organism: Schrenkiella parvula
Source: MapMan bin assignment (PLAZA 5.0)

Component (2):
Sp5g16690, Sp5g16720

Component UBN (2):
Sp1g19140 Sp5g32490

Component CABIN1 (1):
Sp7g30590

MapMan bin: Chromatin organisation > histone chaperone activities > HIRA histone chaperone complex
Identifier: 12.2.3
Parent bin: Chromatin organisation > histone chaperone activities
Child terms with annotated genes: Chromatin organisation > histone chaperone activities > HIRA histone chaperone complex > component HIRA (2); Chromatin organisation > histone chaperone activities > HIRA histone chaperone complex > component UBN (2); Chromatin organisation > histone chaperone activities > HIRA histone chaperone complex > component CABIN1 (1)
